Arginine and proline metabolism - Drosophila grimshawi
KEGG pathway dgr00330
Organism: Drosophila grimshawi (Eukaryotes > Animals > Insects > Diptera)
Projected from a reference pathway through KEGG orthologs, so not all of it need apply to this organism.
Class: Metabolism > Amino acid metabolism

[Proline metabolism (module M00972, complete in this genome)]
1) L-Ornithine <=> L-Glutamate 5-semialdehyde. L-Ornithine + 2-Oxoglutarate <=> L-Glutamate 5-semialdehyde + L-Glutamate (R00667, EC 2.6.1.13). Catalysed by ornithine--oxo-acid transaminase: Oat (6558043).
2) L-Glutamate 5-semialdehyde <=> (S)-1-Pyrroline-5-carboxylate. L-Glutamate 5-semialdehyde <=> (S)-1-Pyrroline-5-carboxylate + H2O (R03314). Non-enzymatic.
3) (S)-1-Pyrroline-5-carboxylate <=> L-Proline. L-Proline + NAD+ <=> (S)-1-Pyrroline-5-carboxylate + NADH + H+ (R01248, EC 1.5.1.2). Catalysed by pyrroline-5-carboxylate reductase: P5cr (6567266), P5cr-2 (6568403). Alternatively: L-Proline + NADP+ <=> (S)-1-Pyrroline-5-carboxylate + NADPH + H+ (R01251, EC 1.5.1.2). Catalysed by pyrroline-5-carboxylate reductase: P5cr, P5cr-2.
4) L-Proline => (S)-1-Pyrroline-5-carboxylate. L-Proline + Quinone <=> (S)-1-Pyrroline-5-carboxylate + Hydroquinone (R01253, EC 1.5.5.2). Catalysed by proline dehydrogenase: slgA (6565885).

[Proline biosynthesis, glutamate => proline (module M00015, complete in this genome)]
1) L-Glutamate => L-Glutamyl 5-phosphate. ATP + L-Glutamate <=> ADP + L-Glutamyl 5-phosphate (R00239, EC 2.7.2.11). Catalysed by delta-1-pyrroline-5-carboxylate synthetase: P5CS (6557281).
2) L-Glutamyl 5-phosphate => L-Glutamate 5-semialdehyde. L-Glutamate 5-semialdehyde + Orthophosphate + NADP+ <=> L-Glutamyl 5-phosphate + NADPH + H+ (R03313, EC 1.2.1.41). Catalysed by delta-1-pyrroline-5-carboxylate synthetase: P5CS.
3) L-Glutamate 5-semialdehyde <=> (S)-1-Pyrroline-5-carboxylate. L-Glutamate 5-semialdehyde <=> (S)-1-Pyrroline-5-carboxylate + H2O (R03314). Non-enzymatic.
4) (S)-1-Pyrroline-5-carboxylate <=> L-Proline. Reaction R01251 (P5cr, P5cr-2), as in step 3 of module M00972.

[Polyamine biosynthesis, arginine => ornithine => putrescine (module M00134, complete in this genome)]
1) L-Arginine => L-Ornithine. L-Arginine + H2O <=> L-Ornithine + Urea (R00551, EC 3.5.3.1). Catalysed by arginase: arg (6564948).
2) L-Ornithine => Putrescine. L-Ornithine <=> Putrescine + CO2 (R00670, EC 4.1.1.17). Catalysed by ornithine decarboxylase: 6560379.

[Polyamine biosynthesis, arginine => agmatine => putrescine => spermidine (module M00133, partly present)]
1) L-Arginine => Agmatine. Reaction R00566. No gene is listed for this step.
2) Agmatine => Putrescine. Reaction R01157. No gene is listed for this step.
3) New starting compound: S-Adenosyl-L-methionine => S-Adenosylmethioninamine. S-Adenosyl-L-methionine + H+ <=> S-Adenosylmethioninamine + CO2 (R00178, EC 4.1.1.50). Catalysed by S-adenosylmethionine decarboxylase: SamDC (6565913).
4) S-Adenosylmethioninamine + Putrescine => Spermidine. S-Adenosylmethioninamine + Putrescine <=> 5'-Methylthioadenosine + Spermidine (R01920, EC 2.5.1.16). Catalysed by spermidine synthase: SpdS (6563818).

[GABA biosynthesis, eukaryotes, putrescine => GABA (module M00135, partly present)]
1) Putrescine => N-Acetylputrescine. Reaction R01156. No gene is listed for this step.
2) N-Acetylputrescine => N4-Acetylaminobutanal. N-Acetylputrescine + H2O + Oxygen <=> N4-Acetylaminobutanal + Ammonia + Hydrogen peroxide (R04025, EC 1.4.3.4). Catalysed by monoamine oxidase: shps (6569687).
3) N4-Acetylaminobutanal => 4-Acetamidobutanoate. N4-Acetylaminobutanal + NAD+ + H2O <=> 4-Acetamidobutanoate + NADH + H+ (R05050, EC 1.2.1.3). Catalysed by aldehyde dehydrogenase (NAD+): 6564138, 6566642, Aldh (6566864); aldehyde dehydrogenase family 7 member A1: Aldh7A1 (6558232).
4) 4-Acetamidobutanoate => 4-Aminobutanoate. Reaction R01987. No gene is listed for this step.

[Further reactions]
* L-Glutamate 5-semialdehyde => L-Glutamate. L-Glutamate 5-semialdehyde + NADP+ + H2O <=> L-Glutamate + NADPH + H+ (R13148, EC 1.2.1.88). Catalysed by 1-pyrroline-5-carboxylate dehydrogenase: P5CDh1 (6558332).
* L-Arginine => L-Arginine phosphate. ATP + L-Arginine <=> ADP + L-Arginine phosphate (R00554, EC 2.7.3.3). Catalysed by arginine kinase: 6557213, 6557224, 6567333.
* L-Arginine => N(omega)-Hydroxyarginine. L-Arginine + Oxygen + NADPH + H+ <=> N(omega)-Hydroxyarginine + NADP+ + H2O (R00558, EC 1.14.13.39). Catalysed by nitric-oxide synthase, brain: Nos (6566802).
* N(omega)-Hydroxyarginine => Nitric oxide. NADPH + 2 N(omega)-Hydroxyarginine + 2 Oxygen + H+ <=> NADP+ + 2 Nitric oxide + 2 L-Citrulline + 2 H2O (R00111, EC 1.14.13.39). Catalysed by nitric-oxide synthase, brain: Nos.
* 4-Aminobutanoate => Homocarnosine. Homocarnosine + H2O <=> 4-Aminobutanoate + L-Histidine (R01992, EC 3.4.13.18). Catalysed by cytosolic nonspecific dipeptidase: 122322429, Cndp2 (6559591), 6562652.
* 4-Aminobutyraldehyde => 4-Aminobutanoate. 4-Aminobutyraldehyde + NADP+ + H2O <=> 4-Aminobutanoate + NADPH + H+ (R01986, EC 1.2.1.3). Catalysed by aldehyde dehydrogenase (NAD+): 6564138, 6566642, Aldh; aldehyde dehydrogenase family 7 member A1: Aldh7A1.
* 4-Aminobutyraldehyde => 4-Aminobutanoate. 4-Aminobutyraldehyde + NAD+ + H2O <=> 4-Aminobutanoate + NADH + H+ (R02549, EC 1.2.1.3). Catalysed by aldehyde dehydrogenase (NAD+): 6564138, 6566642, Aldh; aldehyde dehydrogenase family 7 member A1: Aldh7A1.
* S-Adenosylmethioninamine + Spermidine => Spermine. S-Adenosylmethioninamine + Spermidine <=> 5'-Methylthioadenosine + Spermine (R02869, EC 2.5.1.22). Catalysed by spermine synthase: Sms (6556730).
* L-Glutamate 5-semialdehyde => L-Glutamate. L-Glutamate 5-semialdehyde + NAD+ + H2O <=> L-Glutamate + NADH + H+ (R00245, EC 1.2.1.88). Catalysed by 1-pyrroline-5-carboxylate dehydrogenase: P5CDh1.
* (S)-1-Pyrroline-5-carboxylate => L-Glutamate. (S)-1-Pyrroline-5-carboxylate + NAD+ + 2 H2O <=> L-Glutamate + NADH + H+ (R00707, EC 1.2.1.88). Catalysed by 1-pyrroline-5-carboxylate dehydrogenase: P5CDh1.
* L-Proline => Hydroxyproline. L-Proline + 2-Oxoglutarate + Oxygen <=> Hydroxyproline + Succinate + CO2 (R01252, EC 1.14.11.2). Catalysed by prolyl 4-hydroxylase: 6568477, 6568559, 6568560, PH4alphaEFB (6568562), 6569658, 6569717, 6569718, 6570816, 6570818, 6570819.
* L-1-Pyrroline-3-hydroxy-5-carboxylate => Hydroxyproline. Hydroxyproline + NAD+ <=> L-1-Pyrroline-3-hydroxy-5-carboxylate + NADH + H+ (R03291, EC 1.5.1.2). Catalysed by pyrroline-5-carboxylate reductase: P5cr, P5cr-2.
* L-1-Pyrroline-3-hydroxy-5-carboxylate => Hydroxyproline. Hydroxyproline + NADP+ <=> L-1-Pyrroline-3-hydroxy-5-carboxylate + NADPH + H+ (R03293, EC 1.5.1.2). Catalysed by pyrroline-5-carboxylate reductase: P5cr, P5cr-2.
* L-4-Hydroxyglutamate semialdehyde => L-erythro-4-Hydroxyglutamate. L-erythro-4-Hydroxyglutamate + NADH + H+ <=> L-4-Hydroxyglutamate semialdehyde + NAD+ + H2O (R05051, EC 1.2.1.88). Catalysed by 1-pyrroline-5-carboxylate dehydrogenase: P5CDh1.
* L-erythro-4-Hydroxyglutamate => (4R)-4-Hydroxy-2-oxoglutarate. L-erythro-4-Hydroxyglutamate + 2-Oxoglutarate <=> (4R)-4-Hydroxy-2-oxoglutarate + L-Glutamate (R05052, EC 2.6.1.1). Catalysed by aspartate aminotransferase, cytoplasmic: Got1 (6561193); aspartate aminotransferase, mitochondrial: Got2 (6570225).
* L-1-Pyrroline-3-hydroxy-5-carboxylate => L-erythro-4-Hydroxyglutamate. L-1-Pyrroline-3-hydroxy-5-carboxylate + NAD+ + 2 H2O <=> L-erythro-4-Hydroxyglutamate + NADH + H+ (R04444, EC 1.2.1.88). Catalysed by 1-pyrroline-5-carboxylate dehydrogenase: P5CDh1.
* L-1-Pyrroline-3-hydroxy-5-carboxylate => L-erythro-4-Hydroxyglutamate. L-1-Pyrroline-3-hydroxy-5-carboxylate + NADP+ + 2 H2O <=> L-erythro-4-Hydroxyglutamate + NADPH + H+ (R04445, EC 1.2.1.88). Catalysed by 1-pyrroline-5-carboxylate dehydrogenase: P5CDh1.
* D-Proline => 1-Pyrroline-2-carboxylate. D-Proline + Oxygen <=> 1-Pyrroline-2-carboxylate + Hydrogen peroxide (R02894, EC 1.4.3.3). Catalysed by D-amino-acid oxidase: Daao2 (6566884).
* Peptide => L-Proline. Peptide + H2O <=> L-Proline + Peptide (R00135, EC 3.4.11.5). Catalysed by cytosol aminopeptidase: 6557987, 6559033, 6560064, 6560347, 6570413, 6570415.

[Modules complete in this genome]
* Polyamine biosynthesis, arginine => ornithine => putrescine (M00134)
* Proline biosynthesis, glutamate => proline (M00015)
* Proline degradation, proline => glutamate (M00970)
* Proline metabolism (M00972)
